# Peroxisome - Prevotella jejuni
KEGG pathway pje04146
Organism: Prevotella jejuni (Prokaryotes > Bacteria > Bacteroidota > Prevotella)
Genes are placed on KEGG's reference pathway by orthology. The organism may not use every step.
Class: Cellular Processes > Transport and catabolism

## Genes
  CRM71_07315: long-chain fatty acid--CoA ligase [K01897; EC 6.2.1.3]
  CRM71_09690: long-chain fatty acid--CoA ligase [K01897; EC 6.2.1.3]
  CRM71_10170: long-chain fatty acid--CoA ligase [K01897; EC 6.2.1.3]
  CRM71_04505: NAD(+) diphosphatase [K03426; EC 3.6.1.22]
